Pathway: Carbon fixation pathways in prokaryotes - Viridibacillus arvi
KEGG pathway vij00720
Organism: Viridibacillus arvi (Prokaryotes > Bacteria > Bacilli > Viridibacillus)
Projected from a reference pathway through KEGG orthologs, so not all of it need apply to this organism.
Class: Metabolism > Energy metabolism

Reductive citrate cycle (Arnon-Buchanan cycle) (module M00173, partly present)
1. Acetyl-CoA => Pyruvate. 2 Reduced ferredoxin + Acetyl-CoA + CO2 + 2 H+ <=> 2 Oxidized ferredoxin + Pyruvate + CoA (R01196, EC 1.2.7.11). Catalysed by 2-oxoglutarate/2-oxoacid ferredoxin oxidoreductase subunit alpha: JNUCC6_20330; 2-oxoglutarate/2-oxoacid ferredoxin oxidoreductase subunit beta: JNUCC6_20335.
2. Pyruvate => Phosphoenolpyruvate. Reaction R00199 or R00206. No gene is listed for this step.
3. Phosphoenolpyruvate => Oxaloacetate. Reaction R00345. No gene is listed for this step.
  Alternative to steps 2-3: Pyruvate => Oxaloacetate. ATP + Pyruvate + HCO3- <=> ADP + Orthophosphate + Oxaloacetate (R00344, EC 6.4.1.1). Catalysed by pyruvate carboxylase: pyc (JNUCC6_19300).
4. Oxaloacetate => (S)-Malate. (S)-Malate + NAD+ <=> Oxaloacetate + NADH + H+ (R00342, EC 1.1.1.37). Catalysed by malate dehydrogenase: mdh (JNUCC6_09665).
5. (S)-Malate <=> Fumarate. (S)-Malate <=> Fumarate + H2O (R01082, EC 4.2.1.2). Catalysed by fumarate hydratase, class I: JNUCC6_11825; fumarate hydratase, class II: fumC (JNUCC6_13250).
6. Fumarate <=> Succinate. Quinone + Succinate <=> Hydroquinone + Fumarate (R02164, EC 1.3.5.1). Catalysed by succinate dehydrogenase flavoprotein subunit: sdhA (JNUCC6_09380); succinate dehydrogenase iron-sulfur subunit: sdhB (JNUCC6_09375); succinate dehydrogenase cytochrome b subunit: JNUCC6_09385.
7. Succinate => Succinyl-CoA. ATP + Succinate + CoA <=> ADP + Orthophosphate + Succinyl-CoA (R00405, EC 6.2.1.5). Catalysed by succinyl-CoA synthetase alpha subunit: sucD (JNUCC6_19885); succinyl-CoA synthetase beta subunit: sucC (JNUCC6_19880).
8. Succinyl-CoA => 2-Oxoglutarate. 2 Reduced ferredoxin + Succinyl-CoA + CO2 + 2 H+ <=> 2 Oxidized ferredoxin + 2-Oxoglutarate + CoA (R01197, EC 1.2.7.11, 1.2.7.3). Catalysed by 2-oxoglutarate/2-oxoacid ferredoxin oxidoreductase subunit alpha: JNUCC6_20330; 2-oxoglutarate/2-oxoacid ferredoxin oxidoreductase subunit beta: JNUCC6_20335.
9. 2-Oxoglutarate => Isocitrate. Isocitrate + NADP+ <=> 2-Oxoglutarate + CO2 + NADPH + H+ (R00267, EC 1.1.1.42). Catalysed by isocitrate dehydrogenase: icd (JNUCC6_09670).
10. Isocitrate => cis-Aconitate. Isocitrate <=> cis-Aconitate + H2O (R01900, EC 4.2.1.3). Catalysed by aconitate hydratase: acnA (JNUCC6_03675).
11. cis-Aconitate => Citrate. Citrate <=> cis-Aconitate + H2O (R01325, EC 4.2.1.3). Catalysed by aconitate hydratase: acnA.
12. Citrate => (3S)-Citryl-CoA. Reaction R01322. No gene is listed for this step.
13. (3S)-Citryl-CoA => Oxaloacetate + Acetyl-CoA. Reaction R00354. No gene is listed for this step.

Further reactions
  Acetyl-CoA => Malonyl-CoA. ATP + Acetyl-CoA + HCO3- <=> ADP + Orthophosphate + Malonyl-CoA (R00742, EC 6.4.1.2). Catalysed by acetyl-CoA carboxylase, biotin carboxylase subunit: accC (JNUCC6_07775), JNUCC6_09200, JNUCC6_19455; acetyl-CoA carboxylase carboxyl transferase subunit alpha: JNUCC6_09700; acetyl-CoA carboxylase carboxyl transferase subunit beta: JNUCC6_09705; acetyl-CoA carboxylase biotin carboxyl carrier protein: accB (JNUCC6_07780), JNUCC6_09240, JNUCC6_19460.
  (S)-Methylmalonyl-CoA => (R)-Methylmalonyl-CoA. (R)-Methylmalonyl-CoA <=> (S)-Methylmalonyl-CoA (R02765, EC 5.1.99.1). Catalysed by methylmalonyl-CoA/ethylmalonyl-CoA epimerase: mce (JNUCC6_07265).
  (R)-Methylmalonyl-CoA <=> Succinyl-CoA (R00833, EC 5.4.99.2). Catalysed by methylmalonyl-CoA mutase: scpA (JNUCC6_07295), JNUCC6_07300.
  Acetoacetyl-CoA => Acetyl-CoA. 2 Acetyl-CoA <=> CoA + Acetoacetyl-CoA (R00238, EC 2.3.1.9). Catalysed by acetyl-CoA C-acetyltransferase: JNUCC6_04425, JNUCC6_17450, JNUCC6_20755.
  Formate + Tetrahydrofolate => 10-Formyltetrahydrofolate. Tetrahydrofolate + Formate + ATP <=> ADP + Orthophosphate + 10-Formyltetrahydrofolate (R00943, EC 6.3.4.3). Catalysed by formate--tetrahydrofolate ligase: JNUCC6_21800.
  10-Formyltetrahydrofolate => 5,10-Methenyltetrahydrofolate. 5,10-Methenyltetrahydrofolate + H2O <=> 10-Formyltetrahydrofolate + H+ (R01655, EC 3.5.4.9). Catalysed by methylenetetrahydrofolate dehydrogenase (NADP+) / methenyltetrahydrofolate cyclohydrolase: folD (JNUCC6_07395).
  5,10-Methenyltetrahydrofolate => 5,10-Methylenetetrahydrofolate. 5,10-Methylenetetrahydrofolate + NADP+ <=> 5,10-Methenyltetrahydrofolate + NADPH (R01220, EC 1.5.1.5). Catalysed by methylenetetrahydrofolate dehydrogenase (NADP+) / methenyltetrahydrofolate cyclohydrolase: folD.
  Acetate => Acetyl-CoA. ATP + Acetate + CoA <=> AMP + Diphosphate + Acetyl-CoA (R00235, EC 6.2.1.1). Catalysed by acetyl-CoA synthetase: JNUCC6_09780.
